# TMPRSS11E
Organism: Homo sapiens

Predicted complexes listed under this subunit:
1. GATM, TMPRSS11E [hu.MAP3]
2. GATM, TM2D3, TMPRSS11E [hu.MAP3]